One subsystem of EMBL GEMs Bacteroides ihuae Marseille P2824, a genome-scale metabolic model of Bacteroides ihuae Marseille P2824: 90 reactions and 82 genes.
The model file names no subsystems; reactions are grouped by the subsystem or pathway that their identifiers have in BiGG, VMH, KEGG or MetaCyc, so a group may be only a fragment of its pathway.

1. 5-dehydro-D-gluconate reductase, EC 1.1.1.69
   5-Dehydro-D-gluconate + H+ + NADPH ⇌ D-Gluconate + NADP+  (cytosol)
   Genes: WP_071147595.1

2. Arabinose-5-phosphate isomerase, EC 5.3.1.13
   D-Ribulose 5-phosphate ⇌ D-Arabinose 5-phosphate  (cytosol)
   Genes: WP_071147525.1

3. N-acetylmuramate 6-phosphate hydrolase, EC 4.2.1.126
   N-acetylmuramate 6-phosphate + H2O → N-Acetyl-D-glucosamine 6-phosphate + D-Lactate  (cytosol)
   Genes: WP_071147891.1

4. N-acetylmannosamine 6-phosphate epimerase, EC 5.1.3.9
   N-Acetyl-D-mannosamine 6-phosphate ⇌ N-Acetyl-D-glucosamine 6-phosphate  (cytosol)

5. N-Acetylneuraminate lyase, EC 4.1.3.3
   N-Acetylneuraminate → N-Acetyl-D-mannosamine + Pyruvate  (cytosol)

6. N-acetyl-D-mannosamine kinase, EC 2.7.1.60
   N-Acetyl-D-mannosamine + ATP → N-Acetyl-D-mannosamine 6-phosphate + ADP + H+  (cytosol)

7. Alcohol dehydrogenase (glycerol), EC 1.1.1.72
   D-Glyceraldehyde + H+ + NADH ⇌ Glycerol + NAD+  (cytosol)

8. Altronate hydrolase, EC 4.2.1.7
   D-Altronate → 2-Dehydro-3-deoxy-D-gluconate + H2O  (cytosol)
   Genes: WP_071146771.1

9. 2-dehydro-3-deoxygluconokinase, EC 2.7.1.45
   2-Dehydro-3-deoxy-D-gluconate + ATP → 2-Dehydro-3-deoxy-D-gluconate 6-phosphate + ADP + H+  (cytosol)
   Genes: WP_071146769.1

10. L-fucose isomerase, EC 5.3.1.3
   D Arabinose ⇌ D-Ribulose  (cytosol)
   Genes: WP_071147919.1

11. L-arabinose isomerase, EC 5.3.1.4
   L-Arabinose ⇌ L-Ribulose  (cytosol)
   Genes: WP_071145061.1

12. L-ribulokinase (L-ribulose), EC 2.7.1.16
   ATP + L-Ribulose → ADP + H+ + L-Ribulose 5-phosphate  (cytosol)
   Genes: WP_071145062.1

13. L-ribulose-phosphate 4-epimerase, EC 5.1.3.4
   L-Ribulose 5-phosphate ⇌ D-Xylulose 5-phosphate  (cytosol)
   Genes: WP_071145816.1

14. Butyraldehyde:ferredoxin oxidoreductase
   Butanal + H2O + Ferredoxin (oxidized form 4:2) ⇌ Butyrate (n-C4:0) + 3 H+ + Ferredoxin (reduced form 4:2)  (cytosol)

15. Pyruvate synthase
   2-Oxobutanoate + CoA + Ferredoxin (oxidized form 4:2) ⇌ CO2 + H+ + Propanoyl-CoA + Ferredoxin (reduced form 4:2)  (cytosol)
   Genes: WP_071145069.1 and WP_071145070.1 and WP_071145818.1 and WP_078063351.1

16. 4-methyl-2-oxopentaoate dehydrogenase (ferredoxin)
   4-Methyl-2-oxopentanoate + CoA + Ferredoxin (oxidized form 4:2) ⇌ CO2 + H+ + Isovaleryl-CoA + Ferredoxin (reduced form 4:2)  (cytosol)
   Genes: WP_071145069.1 and WP_071145070.1 and WP_071145818.1 and WP_078063351.1

17. 3-methyl-2-oxobutanoate dehydrogenase (ferredoxin)
   3-Methyl-2-oxobutanoate + CoA + Ferredoxin (oxidized form 4:2) ⇌ CO2 + H+ + Isobutyryl-CoA + Ferredoxin (reduced form 4:2)  (cytosol)
   Genes: WP_071145069.1 and WP_071145070.1 and WP_071145818.1 and WP_078063351.1

18. 3-methyl-2-oxopentanoate dehydrogenase (ferredoxin)
   (S)-3-Methyl-2-oxopentanoate + CoA + Ferredoxin (oxidized form 4:2) ⇌ CO2 + H+ + 2-Methylbutanoyl-CoA + Ferredoxin (reduced form 4:2)  (cytosol)
   Genes: WP_071145069.1 and WP_071145070.1 and WP_071145818.1 and WP_078063351.1

19. Propanoyl-CoA: succinate CoA-transferase, EC 2.8.3.1
   Propanoyl-CoA + Succinate → Propionate (n-C3:0) + Succinyl-CoA  (cytosol)
   Genes: WP_071147572.1

20. Propionate kinase, EC 2.7.2.15
   ADP + Propanoyl phosphate ⇌ ATP + Propionate (n-C3:0)  (cytosol)
   Genes: WP_071147366.1

21. Methylmalonyl-CoA mutase
   Succinyl-CoA → (S)-Methylmalonyl-CoA  (cytosol)
   Genes: WP_071145697.1

22. Methylmalonyl-CoA decarboxylase, EC 4.1.1.9
   H+ + (S)-Methylmalonyl-CoA → CO2 + Propanoyl-CoA  (cytosol)

23. Phosphate acetyltransferase, EC 2.3.1.8
   Phosphate + Propanoyl-CoA → CoA + Propanoyl phosphate  (cytosol)
   Genes: WP_071147367.1

24. Methylmalonyl-CoA epimerase, EC 5.1.99.1
   (R)-Methylmalonyl-CoA ⇌ (S)-Methylmalonyl-CoA  (cytosol)
   Genes: WP_071146006.1

25. Methylmalonyl-CoA mutase, EC 5.4.99.2
   Succinyl-CoA → (R)-Methylmalonyl-CoA  (cytosol)
   Genes: WP_071145697.1 or (WP_071145697.1 and WP_071145698.1)

26. 3,5-cyclic-nucleotide phosphodiesterase
   H2O + Cyclic diguanosine monophosphate → H+ + 5-Phosphoguanylyl(3->5)guanosine  (cytosol)
   Genes: WP_071146025.1 or WP_071146857.1

27. D(-)-tartrate dehydratase, EC 4.2.1.81
   D-tartrate → H2O + Oxaloacetate  (cytosol)
   Genes: WP_071147164.1

28. Beta-fructofuranosidase, EC 3.2.1.26
   H2O + Sucrose 6-phosphate → D-Fructose + D-Glucose 6-phosphate  (cytosol)
   Genes: WP_071146891.1

29. Hexokinase (D-fructose:ATP), EC 2.7.1.4
   ATP + D-Fructose → ADP + D-Fructose 6-phosphate + H+  (cytosol)
   Genes: WP_071145669.1 or WP_071147526.1

30. D-fructose 6-phosphate phosphatase
   D-Fructose 6-phosphate + H2O → D-Fructose + Phosphate  (cytosol)
   Genes: WP_071146199.1

31. Xylose isomerase, EC 5.3.1.5
   D-Glucose ⇌ D-Fructose  (cytosol)
   Genes: WP_071146872.1

32. Mannose-6-phosphate isomerase, EC 5.3.1.8
   D-Mannose 6-phosphate ⇌ D-Fructose 6-phosphate  (cytosol)
   Genes: WP_071145034.1 or WP_071145190.1 or WP_078063363.1 or WP_078063515.1

33. Phosphoglucomutase, EC 5.4.2.5
   D-Glucose 1-phosphate ⇌ D-Glucose 6-phosphate  (cytosol)
   Genes: WP_071145666.1 or WP_071145707.1 or WP_071147439.1

34. Glycerol-3-phosphate dehydrogenase (NADP), EC 1.1.1.94
   Glycerol 3-phosphate + NADP+ ⇌ Dihydroxyacetone phosphate + H+ + NADPH  (cytosol)
   Genes: WP_071145704.1

35. Alkaline phosphatase, EC 3.1.3.2
   Dihydroxyacetone phosphate + H2O → Dihydroxyacetone + Phosphate  (cytosol)
   Genes: WP_071145249.1 or WP_071147361.1

36. Rhamnulose-1-phosphate aldolase, EC 4.1.2.19
   L-Rhamnulose 1-phosphate ⇌ Dihydroxyacetone phosphate + L-Lactaldehyde  (cytosol)
   Genes: WP_071147318.1

37. Tagatose-bisphosphate aldolase, EC 4.1.2.40
   D-Tagatose 1,6-biphosphate ⇌ Dihydroxyacetone phosphate + Glyceraldehyde 3-phosphate  (cytosol)

38. Lactaldehyde dehydrogenase, EC 1.2.1.22
   H2O + L-Lactaldehyde + NAD+ → 2 H+ + L-Lactate + NADH  (cytosol)

39. Lacaldehyde reductase (S-propane-1,2-diol forming), EC 1.1.1.77
   H+ + L-Lactaldehyde + NADH ⇌ (S)-Propane-1,2-diol + NAD+  (cytosol)
   Genes: WP_071146412.1 or WP_078063406.1

40. Glycerol-3-phosphatase, EC 3.1.3.21
   Glycerol 3-phosphate + H2O → Glycerol + Phosphate  (cytosol)
   Genes: WP_071146199.1 or WP_071146431.1

41. Glucosamine-6-phosphate deaminase, EC 3.5.99.6
   D-Glucosamine 6-phosphate + H2O → D-Fructose 6-phosphate + Ammonium  (cytosol)
   Genes: WP_071145090.1 or WP_071147039.1

42. A-galactosidase (melibiose), EC 3.2.1.22
   H2O + Melibiose → D-Galactose + D-Glucose  (cytosol)
   Genes: WP_071147213.1

43. Galactokinase, EC 2.7.1.6
   ATP + D-Galactose ⇌ ADP + Alpha-D-Galactose 1-phosphate + H+  (cytosol)
   Genes: WP_071145037.1

44. Galactitol-1-phosphate dehydrogenase, EC 1.1.1.251, 1.1.1.
   Galactitol 1-phosphate + NAD+ ⇌ H+ + NADH + D-Tagatose 6-phosphate  (cytosol)
   Genes: WP_071147312.1

45. Phosphofructokinase, EC 2.7.1.56
   ATP + D-Tagatose 6-phosphate → ADP + H+ + D-Tagatose 1,6-biphosphate  (cytosol)
   Genes: WP_071145599.1 or WP_071147494.1

46. Glucuronate isomerase (D-glucuronate), EC 5.3.1.12
   D-Glucuronate ⇌ D-Fructuronate  (cytosol)
   Genes: WP_071146636.1

47. Mannonate oxidoreductase, EC 1.1.1.57
   D-Mannonate + NAD+ ⇌ D-Fructuronate + H+ + NADH  (cytosol)

48. Glucuronate isomerase (D-galacturonate), EC 5.3.1.12
   D-Galacturonate ⇌ D-Tagaturonate  (cytosol)
   Genes: WP_071146636.1

49. Tagaturonate reductase, EC 1.1.1.58
   D-Altronate + NAD+ ⇌ H+ + NADH + D-Tagaturonate  (cytosol)
   Genes: WP_071146634.1

50. Hydroxypyruvate reductase (NADH), EC 1.1.1.81
   H+ + Hydroxypyruvate + NADH → (R)-Glycerate + NAD+  (cytosol)
   Genes: WP_071145364.1 or WP_071146360.1 or WP_071146845.1

51. Ketoinositol reductase
   Myo-Inositol + NADP+ ⇌ H+ + NADPH + 2-Inosose  (cytosol)
   Genes: WP_071145073.1

52. B-galactosidase, EC 3.2.1.23
   H2O + Lactose → D-Galactose + D-Glucose  (cytosol)
   Genes: WP_071146291.1 or WP_071146330.1 or WP_071146939.1 or WP_071147406.1 or WP_071147676.1 or WP_078063474.1

53. B-galactosidase, EC 3.2.1.23
   H2O + Lactose → D-Galactose + D-Glucose  (periplasm)
   Genes: WP_071145620.1 or WP_071147406.1

54. Lyxose isomerase, EC 5.3.1.-
   L-Lyxose → L-Xylulose  (cytosol)
   Genes: WP_071147320.1

55. L-xylulokinase, EC 2.7.1.53
   ATP + L-Xylulose → ADP + H+ + L-Xylulose 5-phosphate  (cytosol)
   Genes: WP_071145062.1

56. L-xylulose 5-phosphate 3-epimerase, EC 5.1.3.22
   L-Xylulose 5-phosphate → L-Ribulose 5-phosphate  (cytosol)
   Genes: WP_071145816.1

57. D-mannonate hydrolyase, EC 4.2.1.8
   D-Mannonate → 2-Dehydro-3-deoxy-D-gluconate + H2O  (cytosol)
   Genes: WP_071147907.1

58. 2-Oxobutanoate formate lyase, EC 2.3.1.54
   2-Oxobutanoate + CoA → Formate + Propanoyl-CoA  (cytosol)
   Genes: WP_071147954.1 or (WP_071145067.1 and WP_071145068.1) or (WP_071147811.1 and WP_071147954.1)

59. Phenylacetate-CoA ligase, EC 6.2.1.30
   ATP + CoA + Phenylacetic acid → AMP + Phenylacetyl-CoA + Diphosphate  (cytosol)
   Genes: WP_071146488.1

60. Phosphomannomutase, EC 5.4.2.8
   D-Mannose 1-phosphate ⇌ D-Mannose 6-phosphate  (cytosol)
   Genes: WP_071145347.1 or WP_071147218.1 or WP_078063515.1

61. Mannose 6-phosphate phosphatase
   H2O + D-Mannose 6-phosphate → D-Mannose + Phosphate  (cytosol)
   Genes: WP_071146199.1

62. Hexokinase (D-mannose:ATP), EC 2.7.1.7
   ATP + D-Mannose → ADP + H+ + D-Mannose 6-phosphate  (cytosol)

63. Phosphopentomutase 2 (deoxyribose), EC 5.4.2.7
   2-Deoxy-D-ribose 1-phosphate ⇌ 2-Deoxy-D-ribose 5-phosphate  (cytosol)

64. Deoxyribose-phosphate aldolase, EC 4.1.2.4
   2-Deoxy-D-ribose 5-phosphate → Acetaldehyde + Glyceraldehyde 3-phosphate  (cytosol)
   Genes: WP_071147550.1

65. Ribokinase, EC 2.7.1.15
   ATP + D-Ribose → ADP + H+ + Alpha-D-Ribose 5-phosphate  (cytosol)

66. L-rhamnose isomerase, EC 5.3.1.14
   L-Rhamnose ⇌ L-Rhamnulose  (cytosol)
   Genes: WP_071147320.1

67. Rhamnulokinase, EC 2.7.1.5
   ATP + L-Rhamnulose → ADP + H+ + L-Rhamnulose 1-phosphate  (cytosol)
   Genes: WP_071147884.1

68. Sucrose hydrolyzing enzyme, EC 3.2.1.48
   H2O + Sucrose → D-Fructose + D-Glucose  (cytosol)
   Genes: WP_071145081.1 or WP_071146891.1

69. Trehalose-6-phosphate hydrolase, EC 3.2.1.93
   H2O + Alpha,alpha'-Trehalose 6-phosphate → D-Glucose 6-phosphate + D-Glucose  (cytosol)
   Genes: WP_071146000.1

70. UDPglucose 4-epimerase, EC 5.1.3.2
   UDPglucose ⇌ UDPgalactose  (cytosol)
   Genes: WP_071145185.1 or WP_071145187.1 or WP_071145202.1 or WP_071146611.1 or WP_071147938.1

71. Xylose isomerase, EC 5.3.1.5
   D-Xylose ⇌ D-Xylulose  (cytosol)
   Genes: WP_071146872.1

72. Xylulokinase, EC 2.7.1.17
   ATP + D-Xylulose → ADP + H+ + D-Xylulose 5-phosphate  (cytosol)
   Genes: WP_071145062.1 or WP_071146536.1

73. Amylomaltase (maltotriose), EC 2.4.1.25
   Maltose + Maltotriose → D-Glucose + Maltotetraose  (cytosol)
   Genes: WP_071145716.1

74. Amylomaltase (maltotetraose), EC 2.4.1.25
   Maltose + Maltotetraose → D-Glucose + Maltopentaose  (cytosol)
   Genes: WP_071145716.1

75. Amylomaltase (maltopentaose), EC 2.4.1.25
   Maltose + Maltopentaose → D-Glucose + Maltohexaose  (cytosol)
   Genes: WP_071145716.1

76. Amylomaltase (maltohexaose), EC 2.4.1.25
   Maltose + Maltohexaose → D-Glucose + Maltoheptaose  (cytosol)
   Genes: WP_071145716.1

77. Maltodextrin glucosidase (maltoheptaose), EC 3.2.1.20
   H2O + Maltoheptaose → D-Glucose + Maltohexaose  (cytosol)
   Genes: WP_071145081.1 or WP_071147213.1

78. Maltodextrin glucosidase (maltohexaose), EC 3.2.1.20
   H2O + Maltohexaose → D-Glucose + Maltopentaose  (cytosol)
   Genes: WP_071145081.1 or WP_071147213.1

79. Maltodextrin glucosidase (maltopentaose), EC 3.2.1.74
   H2O + Maltopentaose → D-Glucose + Maltotetraose  (cytosol)
   Genes: WP_071145081.1 or WP_071147213.1

80. Maltodextrin glucosidase (maltotetraose)
   H2O + Maltotetraose → D-Glucose + Maltotriose  (cytosol)
   Genes: WP_071145081.1 or WP_071147213.1

81. Maltodextrin glucosidase (maltotriose), EC 3.2.1.20
   H2O + Maltotriose → D-Glucose + Maltose  (cytosol)
   Genes: WP_071145081.1 or WP_071147213.1

82. Maltose trehalose isomerase, EC 5.4.99.16
   Trehalose ⇌ Maltose  (cytosol)
   Genes: WP_071146000.1

83. Maltooligosyltrehalose synthase (maltotetraose)
   Maltotetraose → Maltosyltrehalose  (cytosol)

84. Maltooligosyltrehalose trehalohydrolase (maltosyltrehalose)
   H2O + Maltosyltrehalose → Maltose + Trehalose  (cytosol)
   Genes: WP_071145990.1

85. Maltooligosyltrehalose synthase (maltopentaose)
   Maltopentaose → Maltotriosyltrehalose  (cytosol)

86. Maltooligosyltrehalose trehalohydrolase (maltotriosyltrehalose)
   H2O + Maltotriosyltrehalose → Maltotriose + Trehalose  (cytosol)
   Genes: WP_071145990.1

87. Maltooligosyltrehalose synthase (maltohexaose)
   Maltohexaose → Maltotetraosyltrehalose  (cytosol)

88. Maltooligosyltrehalose trehalohydrolase (maltotetraosyltrehalose)
   H2O + Maltotetraosyltrehalose → Maltotetraose + Trehalose  (cytosol)
   Genes: WP_071145990.1

89. Maltooligosyltrehalose synthase (maltoheptaose)
   Maltoheptaose → Maltopentaosyltrehalose  (cytosol)

90. Maltooligosyltrehalose trehalohydrolase (maltopentaosyltrehalose)
   H2O + Maltopentaosyltrehalose → Maltopentaose + Trehalose  (cytosol)
   Genes: WP_071145990.1

Subsystem: Alternate Carbon Metabolism